Lipoprotein biosynthesis (N-acyl transfer) in Burkholderia territorii

Class: Protein modification. Proteins placed by automatic annotation (unreviewed entries).

Member: apolipoprotein N-acyltransferase (EC 2.3.1.269). Genes: lnt (WT27_00645, A0A105V9J0)
  N-terminal S-1,2-diacyl-sn-glyceryl-L-cysteinyl-[lipoprotein] + a glycerophospholipid = N-acyl-S-1,2-diacyl-sn-glyceryl-L-cysteinyl-[lipoprotein] + a 2-acyl-sn-glycero-3-phospholipid + H(+) [RHEA:48228]
